Nitrogen metabolism - Phycodurus eques (leafy seadragon)
KEGG pathway pee00910
Organism: Phycodurus eques (leafy seadragon) (Eukaryotes > Animals > Fishes > other Teleostei)
The steps and any description are KEGG's general ones. This genome's genes are matched to them by orthology.
Class: Metabolism > Energy metabolism

The biological process of the nitrogen cycle is a complex interplay among different microorganisms catalyzing different reactions, where nitrogen is found in various oxidation states ranging from +5 in nitrate to -3 in ammonia. The core nitrogen cycle involves four reduction pathways and two oxidation pathways. Nitrogen fixation is the process of reducing atmospheric molecular nitrogen to ammonia, a biologically useful reduced form incorporated into amino acids and other vital compounds. The ability of fixing atmospheric nitrogen by the nitrogenase enzyme complex is present in restricted prokaryotes (diazotrophs). The other reduction pathways are assimilatory nitrate reduction and dissimilatory nitrate reduction both for conversion to ammonia, and denitrification. Denitrification is a respiration in which nitrate or nitrite is reduced as a terminal electron acceptor under low oxygen or anoxic conditions, producing gaseous nitrogen compounds (N2, NO and N2O) to the atmosphere. The two oxidation pathways are nitrification and anaerobic ammonium oxidation (anammox). Nitrification is the oxidation of ammonia (NH3) with oxygen into nitrite followed by the oxidation of nitrite into nitrate. The first step is performed by ammonia-oxidizing microorganisms (e.g., Nitrosomonas and Nitrosococcus) and the second step by nitrite-oxidizing microorganisms (e.g., Nitrobacter). Anammox is a biochemical process of oxidizing ammonium (NH4+) into dinitrogen gas (N2) using nitrite as an electron acceptor. It occurs in the anammoxosome, a membrane bound compartment inside the cytoplasm, of anammox bacteria (e.g., Planctomycetes).

## Reactions
* Ammonia => Carbamoyl phosphate. 2 ATP + Ammonia + CO2 + H2O <=> 2 ADP + Orthophosphate + Carbamoyl phosphate (R00149, EC 6.3.4.16). Catalysed by carbamoyl-phosphate synthase (ammonia): cps1 (133410390).
* Ammonia => L-Glutamine. ATP + L-Glutamate + Ammonia <=> ADP + Orthophosphate + L-Glutamine (R00253, EC 6.3.1.2). Catalysed by glutamine synthetase: 133405913, 133411440, 133413957.
* L-Glutamate <=> Ammonia. L-Glutamate + NAD+ + H2O <=> 2-Oxoglutarate + Ammonia + NADH + H+ (R00243, EC 1.4.1.3). Catalysed by glutamate dehydrogenase (NAD(P)+): 133409450, glud1b (133418080).
* L-Glutamate <=> Ammonia. L-Glutamate + NADP+ + H2O <=> 2-Oxoglutarate + Ammonia + NADPH + H+ (R00248, EC 1.4.1.3). Catalysed by glutamate dehydrogenase (NAD(P)+): 133409450, glud1b.
* CO2 => HCO3-. HCO3- + H+ <=> CO2 + H2O (R10092, EC 4.2.1.1). Catalysed by carbonic anhydrase: ca6 (133400346), ca14 (133401332), ca12 (133402575), ca5a (133403043), ca8 (133412118), ca7 (133414699); carbonic anhydrase 2: 133396412, cahz (133411386); carbonic anhydrase 4: ca4b (133405368), ca4a (133415617), 133417884, 133418006.
